EMBL GEMs Novosphingobium acidiphilum DSM 19966: Pentose phosphate pathway
Organism: Novosphingobium acidiphilum DSM 19966
12 reactions and 11 genes.
The model file names no subsystems; reactions are grouped by the subsystem or pathway that their identifiers have in BiGG, VMH, KEGG or MetaCyc, so a group may be only a fragment of its pathway.

reaction | equation | compartment | EC | gene rule | PMID
Sedoheptulose 1,7-bisphosphate D-glyceraldehyde-3-phosphate-lyase | Sedoheptulose 1,7-bisphosphate ⇌ Dihydroxyacetone phosphate + D-Erythrose 4-phosphate | cytosol | 4.1.2.13 | WP_028640245.1 | -
Transaldolase | Glyceraldehyde 3-phosphate + Sedoheptulose 7-phosphate ⇌ D-Erythrose 4-phosphate + D-Fructose 6-phosphate | cytosol | 2.2.1.2 | WP_028639410.1 | -
Transketolase | D-Erythrose 4-phosphate + D-Xylulose 5-phosphate ⇌ D-Fructose 6-phosphate + Glyceraldehyde 3-phosphate | cytosol | 2.2.1.1 | WP_028640248.1 | -
Transketolase | Alpha-D-Ribose 5-phosphate + D-Xylulose 5-phosphate ⇌ Glyceraldehyde 3-phosphate + Sedoheptulose 7-phosphate | cytosol | 2.2.1.1 | WP_028640248.1 | -
Glucose 6-phosphate dehydrogenase | D-Glucose 6-phosphate + NADP+ ⇌ 6-phospho-D-glucono-1,5-lactone + H+ + NADPH | cytosol | 1.1.1.49 | WP_028641736.1 | -
6-phosphogluconolactonase | 6-phospho-D-glucono-1,5-lactone + H2O → 6-Phospho-D-gluconate + H+ | cytosol | 3.1.1.31 | WP_028639918.1 or WP_028641737.1 | -
6-phosphogluconate dehydratase | 6-Phospho-D-gluconate → 2-Dehydro-3-deoxy-D-gluconate 6-phosphate + H2O | cytosol | 4.2.1.12 | WP_028641738.1 | -
2-dehydro-3-deoxy-phosphogluconate aldolase | 2-Dehydro-3-deoxy-D-gluconate 6-phosphate → Glyceraldehyde 3-phosphate + Pyruvate | cytosol | 4.1.2.55 | WP_028639716.1 | -
Glucose 6 phosphate isomerase | D-Glucose 6-phosphate ⇌ Beta D glucose 6 phosphate | cytosol | 5.3.1.9 | WP_028641701.1 | -
Beta-D-Glucose-6-phosphate NADP+ 1-oxoreductase | NADP+ + Beta D glucose 6 phosphate → 6-phospho-D-glucono-1,5-lactone + H+ + NADPH | cytosol | 1.1.1.49 | WP_028641736.1 | -
Ribose-5-phosphate isomerase | Alpha-D-Ribose 5-phosphate ⇌ D-Ribulose 5-phosphate | cytosol | 5.3.1.6 | WP_028639494.1 | -
Ribulose 5-phosphate 3-epimerase | D-Ribulose 5-phosphate ⇌ D-Xylulose 5-phosphate | cytosol | 5.1.3.1 | WP_036520942.1 | -